EMBL GEMs Legionella cherrii ORW: Glycine, serine, alanine, and threonine metabolism
Organism: Legionella cherrii ORW
3 reactions and 2 genes.
The model file names no subsystems; reactions are grouped by the subsystem or pathway that their identifiers have in BiGG, VMH, KEGG or MetaCyc, so a group may be only a fragment of its pathway.

reaction | equation | compartment | EC | gene rule | PMID
GLYATi: Glycine C acetyltransferase  irreversible | L-2-Amino-3-oxobutanoate + CoA => Acetyl-CoA + Glycine | cytosol | 2.3.1.37 | WP_028382260.1 | -
THRA2i: L-allo-Threonine Aldolase | L-Allo-threonine => Acetaldehyde + Glycine | cytosol | 4.1.2.5 | WP_028382240.1 | -
THRAi: Threonine aldolase | L-Threonine => Acetaldehyde + Glycine | cytosol | 4.1.2.5 | WP_028382240.1 | -